Organism: Sphingomonas sinipercae. Proteins placed by automatic annotation (unreviewed entries).

Sub-pathway: 5-phospho-alpha-D-ribose 1-diphosphate from D-ribose 5-phosphate (route I)
Step 1 of 1: ribose-phosphate diphosphokinase (EC 2.7.6.1). Genes: prs (G7078_01090, A0A6G7ZQQ8)
  D-ribose 5-phosphate + ATP = 5-phospho-alpha-D-ribose 1-diphosphate + AMP + H(+) [RHEA:15609]

Pathway: 5-phospho-alpha-D-ribose 1-diphosphate biosynthesis (metabolic intermediate biosynthesis) in Sphingomonas sinipercae.
